Carbohydrate-active enzymes of one genome, by CAZy family (locus or protein name [GenBank protein]).
Glycoside Hydrolases (GH) in 42 proteins; GlycosylTransferases (GT) in 18 proteins; Carbohydrate Esterases (CE) in 4 proteins; Auxiliary Activitys (AA) in 1 proteins; Carbohydrate-Binding Modules (CBM) in 9 proteins

GH1 (6): ACPBEI_11175 [XRJ96928.1]; ACPBEI_01755 [XRJ97504.1]; ACPBEI_07755 [XRJ96284.1]; ACPBEI_01280 [XRJ97414.1]; ACPBEI_01750 [XRJ97503.1]; ACPBEI_10190 [XRJ96746.1]
GH2 (2): ACPBEI_11245 [XRJ96941.1]; ACPBEI_09970 (EbgA) [XRJ96704.1]
GH13 (2): ACPBEI_12050 [XRJ97081.1]; ACPBEI_08220 [XRJ96374.1]
GH23 (1): ACPBEI_12640 [XRJ98427.1]
GH25 (5): ACPBEI_12030 [XRJ97077.1]; ACPBEI_05605 [XRJ98195.1]; ACPBEI_10225 [XRJ96753.1]; ACPBEI_10505 [XRJ96806.1]; ACPBEI_09325 [XRJ96581.1]
GH25+CBM50 (2): ACPBEI_11335 [XRJ96955.1]; ACPBEI_07880 [XRJ96309.1]
GH25+CBM50+CBM50 (1): ACPBEI_07155 [XRJ96170.1]
GH28 (2): ACPBEI_04930 [XRJ98062.1]; ACPBEI_05115 [XRJ98097.1]
GH32 (2): ACPBEI_12060 [XRJ97083.1]; ACPBEI_01685 [XRJ97491.1]
GH35 (1): ACPBEI_05030 [XRJ98081.1]
GH36 (2): ACPBEI_05110 [XRJ98096.1]; ACPBEI_12070 [XRJ97085.1]
GH43+CBM91 (2): ACPBEI_05050 [XRJ98085.1]; ACPBEI_05065 [XRJ98088.1]
GH65 (1): ACPBEI_11165 (fragment) [XRJ96926.1]
GH73 (3): ACPBEI_10355 [XRJ96778.1]; ACPBEI_03650 [XRJ97822.1]; ACPBEI_10015 [XRJ96713.1]
GH73+CBM50+CBM50+CBM50+CBM50+CBM50 (1): ACPBEI_09660 [XRJ96645.1]
GH88 (3): ACPBEI_05095 [XRJ98094.1]; ACPBEI_12010 [XRJ97073.1]; ACPBEI_05025 [XRJ98080.1]
GH91 (1): ACPBEI_01695 [XRJ97493.1]
GH105 (1): ACPBEI_04925 [XRJ98061.1]
GH154 (1): ACPBEI_12015 [XRJ97074.1]
GH170 (1): ACPBEI_06840 [XRJ96108.1]
GHnc (2): ACPBEI_07935 [XRJ96320.1]; ACPBEI_00950 [XRJ97350.1]
GT2 (4): ACPBEI_10445 [XRJ96794.1]; ACPBEI_10075 [XRJ96725.1]; ACPBEI_10135 [XRJ96736.1]; ACPBEI_08360 [XRJ96402.1]
GT4 (4): ACPBEI_08255 [XRJ96381.1]; ACPBEI_10490 [XRJ96803.1]; ACPBEI_03120 [XRJ97727.1]; ACPBEI_10470 [XRJ96799.1]
GT8 (1): ACPBEI_10085 [XRJ96727.1]
GT8+GT8 (2): ACPBEI_09845 [XRJ96680.1]; ACPBEI_01045 [XRJ97367.1]
GT28 (1): ACPBEI_04775 (MurG) [XRJ98032.1]
GT51 (3): ACPBEI_04095 [XRJ97904.1]; ACPBEI_06145 [XRJ95976.1]; ACPBEI_02750 [XRJ97686.1]
GT119 (2): ACPBEI_07490 [XRJ96233.1]; ACPBEI_07000 [XRJ96140.1]
GT131 (1): ACPBEI_10070 [XRJ96724.1]
CE4 (1): ACPBEI_12155 [XRJ97101.1]
CE9 (2): ACPBEI_10520 (NagA) [XRJ96809.1]; ACPBEI_03600 (NagA) [XRJ97812.1]
CE12 (1): ACPBEI_04940 [XRJ98064.1]
AA10 (1): ACPBEI_06645 [XRJ98343.1]
CBM50 (3): ACPBEI_06695 [XRJ96080.1]; ACPBEI_07735 [XRJ96280.1]; ACPBEI_07695 [XRJ96274.1]

Together, these records describe Latilactobacillus sakei 4-90.